# Solute transport > channels > MIP family > Nodulin-26-like intrinsic protein (NIP)

Organism: Coffea canephora
Source: MapMan bin assignment (PLAZA 5.0)

Genes assigned to this bin (9):
Cc02_g15820, Cc02_g15840, Cc02_g15890, Cc03_g03200, Cc04_g04990, Cc04_g15640, Cc07_g03390, Cc07_g08140, Cc08_g17120

Identifier: 24.3.1.1
Parent bin: Solute transport > channels > MIP family
